Gut microbiome atlas model msp_1206: Butanoate metabolism
Organism: unclassified Clostridiales 2 (metagenomic species pangenome msp_1206)
5 reactions.
The model file names no subsystems; reactions are grouped by the subsystem or pathway that their identifiers have in BiGG, VMH, KEGG or MetaCyc, so a group may be only a fragment of its pathway.

- NAD + CoA + Butanal => NADH + H+ + Butyryl-CoA in the cytosol. butyraldehyde:NAD+ oxidoreductase (CoA-acetylating) (EC 1.2.1.10, 1.2.1.57), no gene assigned.
- NADH + H+ + 4-Oxobutanoate => NAD + 4-Hydroxybutanoate in the cytosol. 4-Hydroxybutanoate:NAD+ oxidoreductase (EC 1.1.1.61), no gene assigned.
- Acetyl-CoA + 4-Hydroxybutanoate <=> Acetate + 4-Hydroxybutyryl-CoA in the cytosol. acetyl-CoA: 4-hydroxybutanoate CoA transferase (EC 2.8.3.-), no gene assigned.
- 4-Hydroxybutyryl-CoA <=> H2O + 3-Butenoyl-CoA in the cytosol. 4-hydroxybutyryl-CoA dehydratase (EC 4.2.1.120), no gene assigned.
- 3-Butenoyl-CoA <=> Crotonyl-CoA in the cytosol. Vinylacetyl-CoA delta3-delta2-isomerase (EC 5.3.3.3), no gene assigned.